Organism: Trifolium pratense
Source: MapMan bin assignment (PLAZA 5.0)

Genes assigned to this bin (3):
- TPR.G37251
- TPR.G37289
- TPR.G38638

MapMan bin: Solute transport > carrier-mediated transport > MFS superfamily > ATP:ADP antiporter (NTT)
Identifier: 24.2.2.14
Parent bin: Solute transport > carrier-mediated transport > MFS superfamily
